Pathway: Nonribosomal peptide structures - Paraburkholderia phymatum
KEGG pathway bph01054
Organism: Paraburkholderia phymatum (Prokaryotes > Bacteria > Betaproteobacteria > Paraburkholderia)
Genes are placed on KEGG's reference pathway by orthology. The organism may not use every step.
Class: Metabolism > Metabolism of terpenoids and polyketides

## Genes
- Bphy_5638: aspartate racemase [K01779; EC 5.1.1.13]
- Bphy_5991: aspartate racemase [K01779; EC 5.1.1.13]
- Bphy_5339: aspartate racemase [K01779; EC 5.1.1.13]

## Compounds on the reference map, across all species
L-Serine; Viomycin; Bleomycin B2; Microcystin LR; Gramicidin S; Pristinamycin IA; Mycosubtilin; Tyrocidine; Fengycin; Surfactin; Lichenysin D; Iturin A; Bacillomycin D; Syringomycin; Bacitracin A; Aminomalonyl-[acp]; Colibactin
